Peptidoglycan recycling in Dyadobacter flavalbus

Class: Cell wall biogenesis. Proteins placed by automatic annotation (unreviewed entries).

Member: anhydro-N-acetylmuramic acid kinase (EC 2.7.1.170). Genes: anmK (FEM33_00125, A0A5M8QZJ5)
  1,6-anhydro-N-acetyl-beta-muramate + ATP + H2O = N-acetyl-D-muramate 6-phosphate + ADP + H(+) [RHEA:24952]
